2020506.3 (emmamglass/ProbioticsAndWomensHealth): One carbon pool by folate
Organism: Tetzosporium hominis
14 reactions and 10 genes.
The model file names no subsystems; reactions are grouped by the subsystem or pathway that their identifiers have in BiGG, VMH, KEGG or MetaCyc, so a group may be only a fragment of its pathway.
Gene identifiers with a prefix, such as ean:Eab7_1776, appear to be sequence matches in KEGG and can belong to other species.

1. 10-Formyltetrahydrofolate:L-methionyl-tRNA N-formyltransferase, EC 2.1.2.9
   L-Methionyl-tRNA + 10-Formyltetrahydrofolate <=> N-Formylmethionyl-tRNA + H+ + Tetrahydrofolate  (cytosol)
   Genes: ean:Eab7_1776 or ssil:SOLI23_03300 or eat:EAT1b_2867

2. N2-Formyl-N1-(5-phospho-D-ribosyl)glycinamide formyltransferase, EC 2.1.2.2
   Tetrahydrofolate + N-Formyl-GAR + 2 H+ <=> 5-10-Methenyltetrahydrofolate + GAR + H2O  (cytosol)
   Genes: psyh:D0S48_16255

3. Methenyltetrahydrofolate Cyclohydrolase, EC 3.5.4.9
   H+ + 10-Formyltetrahydrofolate <=> H2O + 5-10-Methenyltetrahydrofolate  (cytosol)
   Genes: psyh:D0S48_01170

4. Methylenetetrahydrofolate Dehydrogenase (Nadp+), EC 1.5.1.5
   NADPH + 5-10-Methenyltetrahydrofolate <=> NADP + 5-10-Methylenetetrahydrofolate  (cytosol)
   Genes: psyh:D0S48_01170

5. 5-Methyltetrahydrofolate:Nad+ Oxidoreductase, EC 1.5.1.20
   NADH + H+ + 5-10-Methylenetetrahydrofolate <=> 5-Methyltetrahydrofolate + NAD  (cytosol)
   Genes: sags:SaSA20_1663 or bbar:RHAL1_02630

6. 5,10-methylenetetrahydrofolate reductase (FADH)-(NADP), EC 1.5.1.20
   NADPH + H+ + 5-10-Methylenetetrahydrofolate <=> NADP + 5-Methyltetrahydrofolate  (cytosol)
   Genes: sags:SaSA20_1663 or bbar:RHAL1_02630

7. 5,6,7,8-Tetrahydrofolate:Nadp+ Oxidoreductase, EC 1.5.1.3
   Folate + 2 NADPH + 2 H+ <=> 2 NADP + Tetrahydrofolate  (cytosol)
   Genes: spae:E2C16_05325

8. 5,6,7,8-tetrahydrofolate:NADP+ oxidoreductase, EC 1.5.1.3
   NADP + Tetrahydrofolate <=> NADPH + H+ + Dihydrofolate  (cytosol)
   Genes: spae:E2C16_05325

9. Dihydrofolate:NAD+ oxidoreductase, EC 1.5.1.3
   NAD + Dihydrofolate <=> NADH + H+ + Folate  (cytosol)
   Genes: spae:E2C16_05325

10. 5,6,7,8-Tetrahydrofolate:NAD+ oxidoreductase, EC 1.5.1.3
   2 NAD + Tetrahydrofolate <=> 2 NADH + 2 H+ + Folate  (cytosol)
   Genes: spae:E2C16_05325

11. Dihydrofolate:NADP+ oxidoreductase, EC 1.5.1.3
   NADP + Dihydrofolate <=> NADPH + H+ + Folate  (cytosol)
   Genes: spae:E2C16_05325

12. 5,6,7,8-Tetrahydrofolate:NAD+ oxidoreductase, EC 1.5.1.3
   NADH + H+ + Dihydrofolate <=> NAD + Tetrahydrofolate  (cytosol)
   Genes: spae:E2C16_05325

13. RXN-6321, EC 2.1.2.10
   5-Formyltetrahydrofolate + H+ => H2O + 5-10-Methenyltetrahydrofolate  (cytosol)
   Genes: pdg:BCM40_08845

14. 5-Formyltetrahydrofolate Cyclo-Ligase, EC 6.3.3.2
   ATP + 5-Formyltetrahydrofolate => ADP + Phosphate + 5-10-Methenyltetrahydrofolate  (cytosol)
   Genes: gse:GT50_03635